A KEGG organism pathway
Organism: Onychostoma macrolepis (Eukaryotes > Animals > Fishes > Cypriniformes)
Derived from the reference map by orthology, which does not show that the pathway is active here.

[Genes]
* 131522038: C-C chemokine receptor type 5-like [K04180]
* 131526404: C-C chemokine receptor type 2-like isoform X1 [K04180]
* cxcr4a (131542452): C-X-C chemokine receptor type 4a [K04189]
* cxcr4b (131546929): C-X-C chemokine receptor type 4b [K04189]
* cd4-1 (131521872): CD4-1 molecule isoform X1 [K06454]

Name of this pathway: Virion - Human immunodeficiency virus - Onychostoma macrolepis
KEGG pathway omc03260
Class: Genetic Information Processing > Information processing in viruses
